EMBL GEMs Sporolactobacillus vineae DSM 21990 SL153: genome-scale metabolic model of Sporolactobacillus vineae DSM 21990 SL153
Built automatically with CarveMe from the RefSeq genome (Machado et al. 2018, PMID 30192979).

The model has 1359 reactions, 991 metabolites and 682 genes. Metabolites by compartment: cytosol 680, periplasm 157, extracellular space 154.
The model file names no subsystems; reactions are grouped by the subsystem or pathway that their identifiers have in BiGG, VMH, KEGG or MetaCyc, so a group may be only a fragment of its pathway.

Subsystems (reactions, genes):
- Exchange and demand reactions: 152, 0
- Transport, Inner Membrane: 101, 41
- Cell Envelope Biosynthesis: 88, 38
- Transport: 83, 89
- Nucleotide Salvage Pathway: 81, 50
- Glycerophospholipid metabolism: 79, 10
- Cofactor and Prosthetic Group Biosynthesis: 74, 67
- Transport, Outer Membrane Porin: 66, 2
- Alternate Carbon Metabolism: 65, 61
- Membrane Lipid Metabolism: 44, 12
- Transport, extracellular: 37, 18
- Arginine and proline metabolism: 24, 23
- Inorganic Ion Transport and Metabolism: 21, 13
- Glycolysis / Gluconeogenesis: 20, 29
- Purine and Pyrimidine Biosynthesis: 19, 20
- Tyrosine, Tryptophan, and Phenylalanine Metabolism: 19, 21
- Reactions with no subsystem: 19, 13
- Valine, leucine, and isoleucine metabolism: 18, 11
- Oxidative Phosphorylation: 17, 17
- Methionine Metabolism: 16, 9
- Amino acids and related molecules: 15, 13
- Transport, Outer Membrane: 14, 2
- Cysteine Metabolism: 14, 13
- Threonine and Lysine Metabolism: 13, 15
- Pyruvate metabolism: 11, 15
- Citric Acid Cycle: 11, 17
- Murein Biosynthesis: 10, 8
- Nucleotides and nucleic acids: 9, 8
- Murein Recycling: 9, 6
- Nitrogen metabolism: 9, 6
- Pentose phosphate pathway: 9, 9
- Alanine and Aspartate Metabolism: 8, 9
- Histidine metabolism: 8, 9
- Folate Metabolism: 8, 6
- Glycine and Serine Metabolism: 8, 10
- Valine, leucine and isoleucine degradation: 7, 5
- Carbohydrates and related molecules: 7, 9
- Lysine metabolism: 6, 4
- Sterol Biosynthesis: 6, 2
- Vitamins and Cofactor Biosynthesis: 5, 3
- Amino Acid Metabolism: 5, 5
- NAD Metabolism: 5, 4
- Butanoate metabolism: 4, 3
- Methylglyoxal Metabolism: 4, 8
- Membrane bioenergetics: 4, 9
- Fatty Acid Metabolism: 4, 1
- Galactose metabolism: 4, 1
- Central Metabolism: 4, 4
- Nucleotides: 3, 3
- Purine metabolism: 3, 4
- Putative Transporters: 3, 1
- Folate biosynthesis: 3, 2
- Fatty acid activation: 3, 1
- Pyrimidine metabolism: 3, 2
- Anaplerotic Reactions: 3, 4
- Coenzymes and prosthetic groups: 3, 3
- Fatty Acid Degradation: 2, 2
- Lipids: 2, 1
- Nucleotide Metabolism: 2, 2
- Glycerolipid metabolism: 2, 4
- Sulfur metabolism: 2, 1
- ATP-driven transport: 2, 4
- Aromatic Compound degradation: 2, 1
- Aromatic Compounds Degradation, Toluene Pathway: 2, 1
- Riboflavin metabolism: 2, 2
- Phosphate and sulfur: 2, 0
- Energy Metabolism: 2, 3
- Photosynthesis: 2, 1
- Glutamate metabolism: 2, 3
- Glyoxylate Metabolism: 2, 2
- Starch and sucrose metabolism: 2, 2
- Mannitol Metabolism: 2, 1
- Biomass and maintenance functions: 2, 3
- TCA cycle: 2, 3
- Gluconeogenesis: 2, 0
- Respiration: 2, 2
- Glycine, serine, alanine, and threonine metabolism: 2, 1
- Ubiquinone and other terpenoid-quinone biosynthesis: 1, 1
- Aromatic Compounds Degradation, B Ketoadipate pathway: 1, 0
- Benzoate degradation: 1, 2
- Carbohydrate Metabolism: 1, 1
- Vitamins & Cofactor Biosynthesis: 1, 1
- Propanoate metabolism: 1, 1
- Pyruvate Met: 1, 1
- Purine metabolism (De novo): 1, 2
- Stickland Reaction: 1, 1
- beta-Alanine metabolism: 1, 0
- Glycine, serine and threonine metabolism: 1, 2
- One carbon pool by folate: 1, 1
- Glyoxylate and dicarboxylate metabolism: 1, 1
- Calvin cycle/Pentose phosphate pathway: 1, 0
- 1 2 Propanediol Catabolism: 1, 1
- Inositol Metabolism: 1, 1
- Nicotinate and nicotinamide metabolism: 1, 1
- Other: 1, 0
- Raffinose Metabolism: 1, 1
- Alternate Carbon source: 1, 1
- Fructose and mannose metabolism: 1, 1
- Secondary transporters: 1, 0
- Glycogen and sucrose metabolism: 1, 1
- Alanine, aspartate and glutamate metabolism: 1, 1
- Oxidoreduction of electron transfer metabolites: 1, 1
- SUCC transport: 1, 1
- Cofactor and Prosthetic Group Metabolism: 1, 4
- Thiamine metabolism: 1, 0
- Tryptophan metabolism: 1, 1

Biomass reaction Biomass reaction: 0.000215957 10-Formyltetrahydrofolate + 0.497466 L-Alanine + 0.000215957 S-Adenosyl-L-methionine + 0.286451 L-Arginine + 0.233442 L-Asparagine + 0.233442 L-Aspartate + 52.4155 ATP + 0.00504062 Calcium + 0.00504062 Chloride + 0.000557809 Coenzyme A + 9.68419e-05 Co2+ + 0.129292 CTP + 0.000686609 Cu2+ + 0.0886878 L-Cysteine + 0.0253397 DATP + 0.0261638 DCTP + 0.0261638 DGTP + 0.0253397 DTTP + 0.000215957 Flavin adenine dinucleotide oxidized + 0.00650293 Fe2+ + 0.00756142 Fe3+ + 0.254849 L-Glutamine + 0.254849 L-Glutamate + 0.59329 Glycine + 0.208303 GTP + 47.0666 H2O + 0.0917461 L-Histidine + 0.281354 L-Isoleucine + 0.189029 Potassium + 0.436303 L-Leucine + 0.332324 L-Lysine + 0.148832 L-Methionine + 0.00840103 Magnesium + 0.000215957 5,10-Methylenetetrahydrofolate + 0.000669178 Mn2+ + 9.68419e-05 Menaquinol 8 + 0.00177318 Nicotinamide adenine dinucleotide + 0.000432883 Nicotinamide adenine dinucleotide phosphate + 0.179414 L-Phenylalanine + 0.214074 L-Proline + 0.000215957 Pyridoxal 5'-phosphate + 0.000215957 Riboflavin + 0.208977 L-Serine + 0.004201 Sulfate + 0.000215957 5,6,7,8-Tetrahydrofolate + 0.000215957 Thiamine diphosphate + 0.245675 L-Threonine + 0.0550478 L-Tryptophan + 0.133541 L-Tyrosine + 0.0968419 Undecaprenyl-diphospho-N-acetylmuramoyl-(N-acetylglucosamine)-L-ala-D-glu-meso-2,6-diaminopimeloyl-D-ala-D-ala + 0.139553 UTP + 0.409798 L-Valine + 0.000330231 Zinc => 52.2462 ADP + 52.2462 H+ + 52.242 Phosphate + 0.749462 Diphosphate